# Base excision repair - Staphylococcus hsinchuensis
KEGG pathway shsi03410
Organism: Staphylococcus hsinchuensis (Prokaryotes > Bacteria > Bacilli > Staphylococcus)
The steps and any description are KEGG's general ones. This genome's genes are matched to them by orthology.
Only part of this genome's gene assignments is listed here.
Class: Genetic Information Processing > Replication and repair

Base excision repair (BER) is the predominant DNA damage repair pathway for the processing of small base lesions, derived from oxidation and alkylation damages. BER is normally defined as DNA repair initiated by lesion-specific DNA glycosylases and completed by either of the two sub-pathways: short-patch BER where only one nucleotide is replaced and long-patch BER where 2-13 nucleotides are replaced. Each sub-pathway of BER relies on the formation of protein complexes that assemble at the site of the DNA lesion and facilitate repair in a coordinated fashion. This process of complex formation appears to provide an increase in specificity and efficiency to the BER pathway, thereby facilitating the maintenance of genome integrity by preventing the accumulation of highly toxic repair intermediates.

## Genes
* ligA (QQM35_10675): DNA ligase (NAD+) [K01972; EC 6.5.1.2]
* polA (QQM35_09575): DNA polymerase I [K02335; EC 2.7.7.7]
* mutY (QQM35_10505): A/G-specific adenine glycosylase [K03575; EC 3.2.2.31]
* QQM35_04630: uracil-DNA glycosylase [K03648; EC 3.2.2.27]
* recJ (QQM35_09305): single-stranded-DNA-specific exonuclease [K07462; EC 3.1.-.-]
* mutM (QQM35_09570): formamidopyrimidine-DNA glycosylase [K10563; EC 3.2.2.23, 4.2.99.18]
* nth (QQM35_08455): endonuclease III [K10773; EC 3.2.2.-, 4.2.99.18]
